Organism: Roseibium suaedae. Proteins placed by automatic annotation (unreviewed entries).

Sub-pathway: heme A from heme O
Step 1 of 1: heme a synthase (EC 1.17.99.9). Genes: ctaA (SAMN05444272_1323, A0A1M7CZV7)
  Fe(II)-heme o + 2 A + H2O = Fe(II)-heme a + 2 AH2 [RHEA:63388]

Pathway: heme A biosynthesis (porphyrin-containing compound metabolism) in Roseibium suaedae.
